O-Antigen nucleotide sugar biosynthesis - Francisella marina
KEGG pathway fmi00541
Organism: Francisella marina (Prokaryotes > Bacteria > other Gammaproteobacteria > Francisella)
Projected from a reference pathway through KEGG orthologs, so not all of it need apply to this organism.
Class: Metabolism > Glycan biosynthesis and metabolism

## CMP-KDO biosynthesis, ribulose-5P => CMP-KDO (module M00063, complete in this genome)
(1) D-Ribulose 5-phosphate <=> D-Arabinose 5-phosphate. D-Arabinose 5-phosphate <=> D-Ribulose 5-phosphate (R01530, EC 5.3.1.13). Catalysed by arabinose-5-phosphate isomerase: F0R74_04865.
(2) D-Arabinose 5-phosphate => 3-Deoxy-D-manno-octulosonate 8-phosphate. 3-Deoxy-D-manno-octulosonate 8-phosphate + Orthophosphate <=> Phosphoenolpyruvate + D-Arabinose 5-phosphate + H2O (R03254, EC 2.5.1.55). Catalysed by 2-dehydro-3-deoxyphosphooctonate aldolase (KDO 8-P synthase): kdsA (F0R74_01435).
(3) 3-Deoxy-D-manno-octulosonate 8-phosphate => 3-Deoxy-D-manno-octulosonate. 3-Deoxy-D-manno-octulosonate 8-phosphate + H2O <=> 3-Deoxy-D-manno-octulosonate + Orthophosphate (R03350, EC 3.1.3.45). Catalysed by 3-deoxy-D-manno-octulosonate 8-phosphate phosphatase (KDO 8-P phosphatase): F0R74_03030.
(4) 3-Deoxy-D-manno-octulosonate => CMP-3-deoxy-D-manno-octulosonate. CTP + 3-Deoxy-D-manno-octulosonate <=> Diphosphate + CMP-3-deoxy-D-manno-octulosonate (R03351, EC 2.7.7.38). Catalysed by 3-deoxy-manno-octulosonate cytidylyltransferase (CMP-KDO synthetase): kdsB (F0R74_02635).

## dTDP-L-Rha biosynthesis, Glc-1P => dTDP-L-Rha (module M00793, complete in this genome)
(1) D-Glucose 1-phosphate => dTDP-glucose. dTTP + D-Glucose 1-phosphate <=> Diphosphate + dTDP-glucose (R02328, EC 2.7.7.24). Catalysed by glucose-1-phosphate thymidylyltransferase: rfbA (F0R74_06060).
(2) dTDP-glucose => dTDP-4-oxo-6-deoxy-D-glucose. dTDP-glucose <=> dTDP-4-oxo-6-deoxy-D-glucose + H2O (R06513, EC 4.2.1.46). Catalysed by dTDP-glucose 4,6-dehydratase: rfbB (F0R74_06045).
(3) dTDP-4-oxo-6-deoxy-D-glucose <=> dTDP-4-dehydro-beta-L-rhamnose (R06514, EC 5.1.3.13). Catalysed by dTDP-4-dehydrorhamnose 3,5-epimerase: rfbC (F0R74_06055), F0R74_08675.
(4) dTDP-4-dehydro-beta-L-rhamnose => dTDP-L-rhamnose. dTDP-L-rhamnose + NADP+ <=> dTDP-4-dehydro-beta-L-rhamnose + NADPH + H+ (R02777, EC 1.1.1.133). Catalysed by dTDP-4-dehydrorhamnose reductase: rfbD (F0R74_06050).

## dTDP-D-Fuc4NAc biosynthesis, Glc-1P => dTDP-D-Fuc4NAc (module M01025, complete in this genome)
(1) D-Glucose 1-phosphate => dTDP-glucose. Reaction R02328 (rfbA), as in step 1 of module M00793.
(2) dTDP-glucose => dTDP-4-oxo-6-deoxy-D-glucose. Reaction R06513 (rfbB), as in step 2 of module M00793.
(3) dTDP-4-oxo-6-deoxy-D-glucose => dTDP-4-amino-4,6-dideoxy-D-galactose. dTDP-4-amino-4,6-dideoxy-D-galactose + 2-Oxoglutarate <=> dTDP-4-oxo-6-deoxy-D-glucose + L-Glutamate (R04438, EC 2.6.1.59). Catalysed by dTDP-4-amino-4,6-dideoxygalactose transaminase: rffA (F0R74_06020).
(4) dTDP-4-amino-4,6-dideoxy-D-galactose => dTDP-4-acetamido-4,6-dideoxy-alpha-D-galactose. Acetyl-CoA + dTDP-4-amino-4,6-dideoxy-D-galactose <=> CoA + dTDP-4-acetamido-4,6-dideoxy-alpha-D-galactose (R10142, EC 2.3.1.210). Catalysed by dTDP-4-amino-4,6-dideoxy-D-galactose acyltransferase: F0R74_04505.

## GDP-L-Fuc biosynthesis, GDP-Man => GDP-L-Fuc (module M01016, complete in this genome)
(1) GDP-mannose => GDP-4-dehydro-6-deoxy-D-mannose. GDP-mannose <=> GDP-4-dehydro-6-deoxy-D-mannose + H2O (R00888, EC 4.2.1.47). Catalysed by GDPmannose 4,6-dehydratase: gmd (F0R74_06070).
(2) GDP-4-dehydro-6-deoxy-D-mannose => GDP-L-fucose. GDP-L-fucose + NADP+ <=> GDP-4-dehydro-6-deoxy-D-mannose + NADPH + H+ (R05692, EC 1.1.1.271). Catalysed by GDP-L-fucose synthase: F0R74_06065.

## CMP-Pse5Ac7Ac biosynthesis, UDP-GlcNAc => CMP-Pse5Ac7Ac (module M01007, partly present)
(1) UDP-N-acetyl-alpha-D-glucosamine => UDP-2-acetamido-2,6-dideoxy-beta-L-arabino-hexos-4-ulose. UDP-N-acetyl-alpha-D-glucosamine <=> UDP-2-acetamido-2,6-dideoxy-beta-L-arabino-hexos-4-ulose + H2O (R09697, EC 4.2.1.115). Catalysed by UDP-N-acetylglucosamine 4,6-dehydratase: pseB (F0R74_04835).
(2) UDP-2-acetamido-2,6-dideoxy-beta-L-arabino-hexos-4-ulose => UDP-4-amino-4,6-dideoxy-N-acetyl-beta-L-altrosamine. Reaction R09825. No gene is listed for this step.
(3) UDP-4-amino-4,6-dideoxy-N-acetyl-beta-L-altrosamine => UDP-2,4-bis(acetamido)-2,4,6-trideoxy-beta-L-altropyranose. UDP-4-amino-4,6-dideoxy-N-acetyl-beta-L-altrosamine + Acetyl-CoA <=> UDP-2,4-bis(acetamido)-2,4,6-trideoxy-beta-L-altropyranose + CoA (R09842, EC 2.3.1.202). Catalysed by UDP-4-amino-4,6-dideoxy-N-acetyl-beta-L-altrosamine N-acetyltransferase: pseH (F0R74_04810).
(4) UDP-2,4-bis(acetamido)-2,4,6-trideoxy-beta-L-altropyranose => 2,4-Bis(acetamido)-2,4,6-trideoxy-beta-L-altropyranose. UDP-2,4-bis(acetamido)-2,4,6-trideoxy-beta-L-altropyranose + H2O <=> 2,4-Bis(acetamido)-2,4,6-trideoxy-beta-L-altropyranose + UDP (R09834, EC 3.6.1.57). Catalysed by UDP-2,4-diacetamido-2,4,6-trideoxy-beta-L-altropyranose hydrolase: pseG (F0R74_04815).
(5) 2,4-Bis(acetamido)-2,4,6-trideoxy-beta-L-altropyranose => Pseudaminic acid. 2,4-Bis(acetamido)-2,4,6-trideoxy-beta-L-altropyranose + Phosphoenolpyruvate + H2O <=> Pseudaminic acid + Orthophosphate (R09841, EC 2.5.1.97). Catalysed by pseudaminic acid synthase: pseI (F0R74_04805).
(6) Pseudaminic acid => CMP-pseudaminic acid. Pseudaminic acid + CTP <=> CMP-pseudaminic acid + Diphosphate (R09843, EC 2.7.7.81). Catalysed by pseudaminic acid cytidylyltransferase: pseF (F0R74_04820).

## CDP-Abe biosynthesis, Glc-1P => CDP-Abe (module M01030, partly present)
(1) D-Glucose 1-phosphate <=> CDP-glucose. CTP + D-Glucose 1-phosphate <=> Diphosphate + CDP-glucose (R00956, EC 2.7.7.33). Catalysed by glucose-1-phosphate cytidylyltransferase: rfbF (F0R74_08685).
(2) CDP-glucose => CDP-4-dehydro-6-deoxy-D-glucose. CDP-glucose <=> CDP-4-dehydro-6-deoxy-D-glucose + H2O (R02426, EC 4.2.1.45). Catalysed by CDP-glucose 4,6-dehydratase: rfbG (F0R74_08680).
(3) CDP-4-dehydro-6-deoxy-D-glucose => CDP-4-dehydro-3,6-dideoxy-D-glucose. Reaction R03391 or R03392. No gene is listed for this step.
(4) CDP-4-dehydro-3,6-dideoxy-D-glucose => CDP-abequose. Reaction R08711. No gene is listed for this step.

## Further reactions
- UDP-N-acetyl-alpha-D-glucosamine => UDP-2-acetamido-4-dehydro-2,6-dideoxyglucose. UDP-N-acetyl-alpha-D-glucosamine <=> UDP-2-acetamido-4-dehydro-2,6-dideoxyglucose + H2O (R10266, EC 4.2.1.135). Catalysed by UDP-N-acetylglucosamine 4,6-dehydratase: F0R74_06090.
- Sedoheptulose 7-phosphate <=> D-glycero-beta-D-manno-Heptose 7-phosphate (R05645, EC 5.3.1.28). Catalysed by D-sedoheptulose 7-phosphate isomerase: F0R74_08890.
- Sedoheptulose 7-phosphate <=> D-glycero-alpha-D-manno-Heptose 7-phosphate (R09769, EC 5.3.1.28). Catalysed by D-sedoheptulose 7-phosphate isomerase: F0R74_08890.
- D-Mannose 1-phosphate <=> GDP-mannose. GTP + D-Mannose 1-phosphate <=> Diphosphate + GDP-mannose (R00885, EC 2.7.7.13). Catalysed by mannose-1-phosphate guanylyltransferase: F0R74_06075.
- D-Glucose 1-phosphate <=> UDP-glucose. UTP + D-Glucose 1-phosphate <=> Diphosphate + UDP-glucose (R00289, EC 2.7.7.9). Catalysed by UTP--glucose-1-phosphate uridylyltransferase: galU (F0R74_02520).
- N-Acetyl-alpha-D-glucosamine 1-phosphate => UDP-N-acetyl-alpha-D-glucosamine. UTP + N-Acetyl-alpha-D-glucosamine 1-phosphate <=> Diphosphate + UDP-N-acetyl-alpha-D-glucosamine (R00416, EC 2.7.7.23). Catalysed by bifunctional UDP-N-acetylglucosamine pyrophosphorylase / glucosamine-1-phosphate N-acetyltransferase: glmU (F0R74_00785).

## Modules complete in this genome
- CMP-KDO biosynthesis, ribulose-5P => CMP-KDO (M00063)
- dTDP-L-Rha biosynthesis, Glc-1P => dTDP-L-Rha (M00793)
- GDP-L-Fuc biosynthesis, GDP-Man => GDP-L-Fuc (M01016)
- dTDP-D-Fuc4NAc biosynthesis, Glc-1P => dTDP-D-Fuc4NAc (M01025)
